L-methionine biosynthesis via de novo pathway in Thermococcus camini

Class: Amino-acid biosynthesis. Proteins placed by automatic annotation (unreviewed entries).

Other members. Genes: TIRI35C_0382 (A0A7G2D9B4)
